NAD(+) biosynthesis in Aspergillus sclerotioniger CBS 115572

Class: Cofactor biosynthesis. Proteins placed by automatic annotation (unreviewed entries).

Sub-pathway: NAD(+) from nicotinamide D-ribonucleotide
Step 1 of 1: nicotinamide-nucleotide adenylyltransferase (EC 2.7.7.1). Genes: BO94DRAFT_348898 (A0A317X539)
  beta-nicotinamide D-ribonucleotide + ATP + H(+) = diphosphate + NAD(+) [RHEA:21360]

Sub-pathway: nicotinate D-ribonucleotide from nicotinate
Step 1 of 1: nicotinate phosphoribosyltransferase (EC 6.3.4.21). Genes: BO94DRAFT_588417 (A0A317VWF9)
  5-phospho-alpha-D-ribose 1-diphosphate + nicotinate + ATP + H2O = nicotinate beta-D-ribonucleotide + ADP + phosphate + diphosphate [RHEA:36163]

Sub-pathway: quinolinate from L-kynurenine
Step 1 of 3: kynurenine 3-monooxygenase (EC 1.14.13.9). Genes: BNA4 (BO94DRAFT_537698, A0A317W2U2), BNA4 (BO94DRAFT_456779, A0A317XC20)
  L-kynurenine + NADPH + O2 + H(+) = 3-hydroxy-L-kynurenine + NADP(+) + H2O [RHEA:20545]
Step 2 of 3: kynureninase (EC 3.7.1.3). Genes: BNA5 (BO94DRAFT_231737, A0A317VK09), BNA5 (BO94DRAFT_535268, A0A317WN55)
  L-kynurenine + H2O = anthranilate + L-alanine + H(+) [RHEA:16813]
  3-hydroxy-L-kynurenine + H2O = 3-hydroxyanthranilate + L-alanine + H(+) [RHEA:25143]
Step 3 of 3: 3-hydroxyanthranilate 3,4-dioxygenase (EC 1.13.11.6). Genes: BNA1 (BO94DRAFT_539136, A0A317VKK0)
  3-hydroxyanthranilate + O2 = (2Z,4Z)-2-amino-3-carboxymuconate 6-semialdehyde [RHEA:17953]

Sub-pathway: nicotinate D-ribonucleotide from quinolinate
Step 1 of 1: nicotinate-nucleotide diphosphorylase (carboxylating) (EC 2.4.2.19). Genes: BO94DRAFT_164046 (A0A317VY96)
  nicotinate beta-D-ribonucleotide + CO2 + diphosphate = quinolinate + 5-phospho-alpha-D-ribose 1-diphosphate + 2 H(+) [RHEA:12733]

Sub-pathway: deamido-NAD(+) from nicotinate D-ribonucleotide
Step 1 of 1: nicotinate-nucleotide adenylyltransferase (EC 2.7.7.18); nicotinamide-nucleotide adenylyltransferase (EC 2.7.7.1). Genes: BO94DRAFT_468636 (A0A317WBK8)
  nicotinate beta-D-ribonucleotide + ATP + H(+) = deamido-NAD(+) + diphosphate [RHEA:22860]
  beta-nicotinamide D-ribonucleotide + ATP + H(+) = diphosphate + NAD(+) [RHEA:21360]

Sub-pathway: NAD(+) from deamido-NAD(+) (L-Gln route)
Step 1 of 1: NAD(+) synthase (glutamine-hydrolyzing) (EC 6.3.5.1). Genes: BO94DRAFT_596997 (A0A317WQI8)
  deamido-NAD(+) + L-glutamine + ATP + H2O = L-glutamate + AMP + diphosphate + NAD(+) + H(+) [RHEA:24384]
